Inorganic Ion Transport and Metabolism in Oceanicola litoreus DSM 29440
Subsystem of EMBL GEMs Oceanicola litoreus DSM 29440, a genome-scale metabolic model of Oceanicola litoreus DSM 29440. It holds 28 reactions and 30 genes.
The model file names no subsystems; reactions are grouped by the subsystem or pathway that their identifiers have in BiGG, VMH, KEGG or MetaCyc, so a group may be only a fragment of its pathway.

reaction | equation | compartment | EC | gene rule | PMID
Arsenate reductase | Arsenate + 2 Reduced glutathione -> Arsenite + Oxidized glutathione + H2O | cytosol | 1.20.4.1 | WP_074258149.1 | -
Calcium / sodium antiporter (1:1) | Calcium [cytosol] + Sodium [periplasm] <-> Sodium [cytosol] + Calcium [periplasm] | several | - | WP_074256013.1 | -
Chloride transport out via proton antiport (2:1) (periplasm) | H+ [cytosol] + 2 Chloride [periplasm] -> 2 Chloride [cytosol] + H+ [periplasm] | several | - | WP_074257593.1 | -
Cuprous Oxidase (Cu+1) | 4 Cu+ + 4 H+ + O2 -> 4 Cu2+ + 2 H2O | periplasm | 1.16.3 | WP_074257967.1 or WP_074257970.1 | -
Copper transport in via permease (no H+) | Cu2+ [periplasm] -> Cu2+ [cytosol] | several | - | - | -
FMNH2-dependent monooxygenase (methanesulfonate) | Reduced FMN + Methanesulfonate + O2 -> Formaldehyde + FMN + H+ + H2O + Sulfite | cytosol | 1.14.14.5 | - | -
FMNH2-dependent monooxygenase (butanesulfonate) | Butanesulfonate + Reduced FMN + O2 -> Butanal + FMN + H+ + H2O + Sulfite | cytosol | 1.14.14.5 | - | -
Iron (II) transport via ABC system (periplasm) | ATP [cytosol] + H2O [cytosol] + Fe2+ [periplasm] -> ADP [cytosol] + Fe2+ [cytosol] + H+ [cytosol] + Phosphate [cytosol] | several | - | WP_084193055.1 | -
Fe-enterobactin transport via ABC system (periplasm) | ATP [cytosol] + H2O [cytosol] + Fe-enterobactin [periplasm] -> ADP [cytosol] + Fe-enterobactin [cytosol] + H+ [cytosol] + Phosphate [cytosol] | several | 3.6.3.34 | - | -
Fe-enterobactin reduction (Fe(III)-unloading) | FADH2 + 2 Fe-enterobactin -> 2 Enterochelin + FAD + 2 Fe2+ + 2 H+ | cytosol | - | - | -
Enterochelin transport (secretion periplasm) | Enterochelin [periplasm] + H+ [periplasm] -> H+ [cytosol] + Enterochelin [extracellular space] | several | - | WP_074256363.1 | -
Ferroxidase | 4 Fe2+ + 4 H+ + O2 -> 4 Fe3+ + 2 H2O | periplasm | 1.16.3.1 | WP_074257967.1 or WP_074257970.1 | -
Iron (III) transport via ABC system (periplasm to cytoplasm) | ATP [cytosol] + H2O [cytosol] + Fe3+ [periplasm] -> ADP [cytosol] + Fe3+ [cytosol] + H+ [cytosol] + Phosphate [cytosol] | several | 3.6.3.30 | WP_074254998.1 and WP_074255338.1 and WP_074255858.1 | -
Magnesium (Mg+2) ABC transporter (ubtake, periplasm) | ATP [cytosol] + H2O [cytosol] + Magnesium [periplasm] -> ADP [cytosol] + H+ [cytosol] + Magnesium [cytosol] + Phosphate [cytosol] | several | 3.6.3.2 | WP_084193106.1 | -
Manganese Mn2 transport via ABC system periplasm | ATP [cytosol] + H2O [cytosol] + Mn2+ [periplasm] -> ADP [cytosol] + H+ [cytosol] + Mn2+ [cytosol] + Phosphate [cytosol] | several | 3.6.3.35 | WP_074257894.1 and WP_074257895.1 and WP_074257896.1 and WP_074258246.1 | -
Molybdate transport via ABC system (periplasm) | ATP [cytosol] + H2O [cytosol] + Molybdate [periplasm] -> ADP [cytosol] + H+ [cytosol] + Molybdate [cytosol] + Phosphate [cytosol] | several | 3.6.3.29 | WP_074254811.1 and WP_074254812.1 and WP_074257553.1 | -
Sodium proton antiporter (H:NA is 2) (periplasm) | Sodium [cytosol] + 2 H+ [periplasm] -> 2 H+ [cytosol] + Sodium [periplasm] | several | - | WP_074256732.1 or WP_074257867.1 | -
Sodium transport out via proton antiport (cytoplasm to periplasm) | Sodium [cytosol] + H+ [periplasm] -> H+ [cytosol] + Sodium [periplasm] | several | - | WP_074254764.1 or WP_074255330.1 or WP_074255969.1 | -
Ammonia reversible transport (periplasm) | Ammonium [periplasm] <-> Ammonium [cytosol] | several | - | WP_074257821.1 (can also be spontaneous) | -
Nickle (Ni+2) transport out via proton antiport (periplasm) | Nickel [cytosol] + H+ [periplasm] -> H+ [cytosol] + Nickel [periplasm] | several | - | - | -
O2 transport via diffusion (periplasm) | O2 [periplasm] <-> O2 [cytosol] | several | - | none (spontaneous) | -
Salmochelin S4 Fe III transport via ABC system periplasm | ATP [cytosol] + H2O [cytosol] + Salmochelin-S4-Fe-III [periplasm] -> ADP [cytosol] + H+ [cytosol] + Phosphate [cytosol] + Salmochelin-S4-Fe-III [cytosol] | several | - | - | -
Salmochelin S4 Fe III reduction Fe III unloading | FADH2 + 2 Salmochelin-S4-Fe-III -> FAD + 2 Fe2+ + 2 H+ + 2 Salmochelin-S4 | cytosol | - | - | -
Salmochelin S4 transport secretion periplasm | H+ [periplasm] + Salmochelin-S4 [periplasm] -> H+ [cytosol] + Salmochelin-S4 [extracellular space] | several | - | - | -
Sulfate transport via ABC system (periplasm) | ATP [cytosol] + H2O [cytosol] + Sulfate [periplasm] -> ADP [cytosol] + H+ [cytosol] + Phosphate [cytosol] + Sulfate [cytosol] | several | 3.6.3.25 | WP_074254811.1 and WP_074254812.1 and WP_074257553.1 | -
Zinc (Zn+2) transport via ABC system (periplasm) | ATP [cytosol] + H2O [cytosol] + Zinc [periplasm] -> ADP [cytosol] + H+ [cytosol] + Phosphate [cytosol] + Zinc [cytosol] | several | 3.6.3.5 | WP_074254859.1 and WP_074255275.1 and WP_074257559.1 | -
Potassium transport in via proton symport (periplasm) | H+ [periplasm] + Potassium [periplasm] -> H+ [cytosol] + Potassium [cytosol] | several | - | WP_074255557.1 or (WP_074254963.1 and WP_074255557.1) | -
Potassium transport out via proton antiport (periplasm) | Potassium [cytosol] + H+ [periplasm] -> H+ [cytosol] + Potassium [periplasm] | several | - | WP_074254764.1 or WP_074256300.1 | -